A KEGG organism pathway
Organism: Geobacillus kaustophilus (Prokaryotes > Bacteria > Bacilli > Geobacillus)
Projected from a reference pathway through KEGG orthologs, so not all of it need apply to this organism.

## Reaction sequence 1
1) Chorismate <=> Isochorismate (R01717, EC 5.4.4.2). Catalysed by menaquinone-specific isochorismate synthase: GK2876.
2) Isochorismate => 2-Succinyl-5-enolpyruvyl-6-hydroxy-3-cyclohexene-1-carboxylate. Isochorismate + 2-Oxoglutarate <=> 2-Succinyl-5-enolpyruvyl-6-hydroxy-3-cyclohexene-1-carboxylate + CO2 (R08165, EC 2.2.1.9). Catalysed by 2-succinyl-5-enolpyruvyl-6-hydroxy-3-cyclohexene-1-carboxylate synthase: 2-succinyl-6-hydroxy-2 (GK2875).
3) 2-Succinyl-5-enolpyruvyl-6-hydroxy-3-cyclohexene-1-carboxylate => (1R,6R)-6-Hydroxy-2-succinylcyclohexa-2,4-diene-1-carboxylate. 2-Succinyl-5-enolpyruvyl-6-hydroxy-3-cyclohexene-1-carboxylate <=> (1R,6R)-6-Hydroxy-2-succinylcyclohexa-2,4-diene-1-carboxylate + Pyruvate (R08166, EC 4.2.99.20). Catalysed by 2-succinyl-6-hydroxy-2,4-cyclohexadiene-1-carboxylate synthase: GK2874.
4) (1R,6R)-6-Hydroxy-2-succinylcyclohexa-2,4-diene-1-carboxylate => 2-Succinylbenzoate. 2-Succinylbenzoate + H2O <=> (1R,6R)-6-Hydroxy-2-succinylcyclohexa-2,4-diene-1-carboxylate (R04031, EC 4.2.1.113). Catalysed by o-succinylbenzoate synthase: GK0926.
5) 2-Succinylbenzoate => 2-Succinylbenzoyl-CoA. ATP + 2-Succinylbenzoate + CoA <=> AMP + Diphosphate + 2-Succinylbenzoyl-CoA (R04030, EC 6.2.1.26). Catalysed by o-succinylbenzoate---CoA ligase: GK2872.
6) 2-Succinylbenzoyl-CoA <=> 1,4-Dihydroxy-2-naphthoyl-CoA. 2-Succinylbenzoyl-CoA <=> 1,4-Dihydroxy-2-naphthoyl-CoA + H2O (R07263, EC 4.1.3.36). Catalysed by naphthoate synthase: GK2873.
7) 1,4-Dihydroxy-2-naphthoyl-CoA => 1,4-Dihydroxy-2-naphthoate. 1,4-Dihydroxy-2-naphthoyl-CoA + H2O <=> 1,4-Dihydroxy-2-naphthoate + CoA (R07262, EC 3.1.2.28). Catalysed by 1,4-dihydroxy-2-naphthoyl-CoA hydrolase: GK1564.
8) 1,4-Dihydroxy-2-naphthoate + all-trans-Polyprenyl diphosphate => Demethylmenaquinol. all-trans-Polyprenyl diphosphate + 1,4-Dihydroxy-2-naphthoate <=> Demethylmenaquinol + Diphosphate + CO2 (R10757, EC 2.5.1.74). Catalysed by 1,4-dihydroxy-2-naphthoate polyprenyltransferase: GK2877.
9) Demethylmenaquinol => Menaquinol. Demethylmenaquinol + S-Adenosyl-L-methionine <=> Menaquinol + S-Adenosyl-L-homocysteine (R09736, EC 2.1.1.163). Catalysed by demethylmenaquinone methyltransferase / 2-methoxy-6-polyprenyl-1,4-benzoquinol methylase: gerCB (GK2211).

## Further reactions
  2-Methoxy-6-all-trans-polyprenyl-1,4-benzoquinol => 5-Methoxy-2-methyl-3-(all-trans-polyprenyl)benzene-1,4-diol. S-Adenosyl-L-methionine + 2-Methoxy-6-all-trans-polyprenyl-1,4-benzoquinol <=> S-Adenosyl-L-homocysteine + 5-Methoxy-2-methyl-3-(all-trans-polyprenyl)benzene-1,4-diol (R09737, EC 2.1.1.201). Catalysed by demethylmenaquinone methyltransferase / 2-methoxy-6-polyprenyl-1,4-benzoquinol methylase: gerCB.
  4-Hydroxy-3-polyprenylbenzoate => 2-Polyprenylphenol. 2-Polyprenylphenol + CO2 <=> 4-Hydroxy-3-polyprenylbenzoate (R04985, EC 4.1.1.98). Catalysed by flavin prenyltransferase: GKP34.
  Phylloquinone => Phylloquinol. Phylloquinone + NADH + H+ <=> Phylloquinol + NAD+ (R03816, EC 1.6.5.2). Catalysed by NAD(P)H dehydrogenase (quinone): GK0355.
  Menaquinone => Menaquinol. Menaquinone + H+ + NADH <=> Menaquinol + NAD+ (R02964, EC 1.6.5.2). Catalysed by NAD(P)H dehydrogenase (quinone): GK0355.
  2-Polyprenyl-6-methoxy-1,4-benzoquinone + S-Adenosyl-L-methionine <=> 2-Polyprenyl-3-methyl-6-methoxy-1,4-benzoquinone + S-Adenosyl-L-homocysteine (R08774). Catalysed by demethylmenaquinone methyltransferase / 2-methoxy-6-polyprenyl-1,4-benzoquinol methylase: gerCB.

Name of this pathway: Ubiquinone and other terpenoid-quinone biosynthesis - Geobacillus kaustophilus
KEGG pathway gka00130
Class: Metabolism > Metabolism of cofactors and vitamins

Ubiquinone (UQ), also called coenzyme Q, and plastoquinone (PQ) are electron carriers in oxidative phosphorylation and photosynthesis, respectively. The quinoid nucleus of ubiquinone is derived from the shikimate pathway; 4-hydroxybenzoate is directly formed from chorismate in bacteria, while it can be formed from either chorismate or tyrosine in yeast. The following biosynthesis of terpenoid moiety involves reactions of prenylation, decarboxylation, and three hydroxylations alternating with three methylations. The order of these reactions are somewhat different between bacteria and yeast. Phylloquinone (vitamin K1), menaquinone (vitamin K2), and tocopherol (vitamin E) are fat-soluble vitamins. Phylloquinone is a compound present in all photosynthetic plants serving as a cofactor for photosystem I-mediated electron transport. Menaquinone is an obligatory component of the electron-transfer pathway in bacteria.

## Modules complete in this genome
  Menaquinone biosynthesis, chorismate (+ polyprenyl-PP) => menaquinol (M00116)
